Pathway: ATP-dependent chromatin remodeling - Xenopus laevis (African clawed frog)
KEGG pathway xla03082
Organism: Xenopus laevis (African clawed frog) (Eukaryotes > Animals > Amphibians > Anura)
The steps and any description are KEGG's general ones. This genome's genes are matched to them by orthology.
Class: Genetic Information Processing > Chromosome

Genes
* pole3.L (407748): DNA polymerase epsilon subunit 3 [K02326; EC 2.7.7.7]
* ruvbl1.L (108714663): ruvB-like 1 [K04499; EC 5.6.2.4]
* ruvbl1.S (399158): ruvB-like 1 [K04499; EC 5.6.2.4]
* uchl5.S (108715735): ubiquitin carboxyl-terminal hydrolase isozyme L5 [K05610; EC 3.4.19.12]
* uchl5.L (733154): ubiquitin C-terminal hydrolase L5 L homeolog [K05610; EC 3.4.19.12]
* actg1.S (100337595): actin, cytoplasmic type 5 [K05692]
* actb.S (108703086): actin, cytoplasmic 1 [K05692]
* actb.L (398459): actin, cytoplasmic 1 [K05692]
* actg1.L (734918): actin, cytoplasmic type 8 [K05692]
* hdac2.L (108716821): histone deacetylase 2 [K06067; EC 3.5.1.98]
* hdac1.S (379083): probable histone deacetylase 1-B [K06067; EC 3.5.1.98]
* hdac1.L (397868): probable histone deacetylase 1-A [K06067; EC 3.5.1.98]
* hdac2.S (399252): histone deacetylase 2 S homeolog [K06067; EC 3.5.1.98]
* trrap.L (108701575): transformation/transcription domain-associated protein [K08874]
* trrap.S (108703144): transformation/transcription domain-associated protein [K08874]
* yy1.L (394372): YY1 transcription factor L homeolog [K09201]
* yy1.S (447228): YY1 transcription factor S homeolog [K09201]
* rbbp4.L (399131): histone-binding protein RBBP4-A [K10752]
* rbbp4.S (432269): histone-binding protein RBBP4-B [K10752]
* macroh2a1.L (100036858): macroH2A.1 histoneL homeolog [K11251]
* 108695576: histone H2A type 1-like [K11251]
* h2ax.L (108696445): histone H2AX-like [K11251]
* h2ax.2.L (108696446): histone H2A [K11251]
* 108703786: histone H2A type 1-like [K11251]
* 108703787: histone H2A type 1-like [K11251]
* 108703788: histone H2A type 1-like [K11251]
* 108703789: histone H2A type 1-like [K11251]
* 108703790: histone H2A type 1-like [K11251]
* 108703791: histone H2A type 1-like [K11251]
* 108703792: histone H2A type 1-like [K11251]
* 108704299: histone H2A type 1-like [K11251]
* 108704300: histone H2A type 1-like [K11251]
* h2ax.2.S (108705228): histone H2A [K11251]
* 108705670: histone H2A type 1-like [K11251]
* h2ac17.S (108709196): late histone H2A.L3 [K11251]
* h2aj.S (108715878): histone H2A type 2-B [K11251]
* 108716542: histone H2A type 1-like [K11251]
* 108716543: histone H2A type 2 [K11251]
* 108716544: histone H2A type 1-like [K11251]
* 108717643: histone H2A type 1-like [K11251]
* LOC100487067.S (108717644): histone H2A type 1-like [K11251]
* 121393616: histone H2A type 1-like [K11251]
* 121393617: histone H2A type 1-like [K11251]
* 121398069: histone H2A type 1-like [K11251]
* 121398070: histone H2A type 1-like [K11251]
* 121398071: histone H2A type 1-like [K11251]
* 121398072: histone H2A type 1-like [K11251]
* 121398073: histone H2A type 1-like [K11251]
* 121398074: histone H2A type 1-like [K11251]
* 121398075: histone H2A type 1-like [K11251]
* 121399125: histone H2A type 1-like [K11251]
* 121402222: histone H2A type 1-like [K11251]
* 121402226: histone H2A type 1 [K11251]
* 121402234: histone H2A type 1 [K11251]
* 121402235: histone H2A type 1 [K11251]
* 121402245: histone H2A type 1 [K11251]
* 121402246: histone H2A type 1 [K11251]
* 121402256: histone H2A type 1 [K11251]
* 121402257: histone H2A type 1 [K11251]
* 121402258: histone H2A type 1 [K11251]
* 121402272: histone H2A type 1 [K11251]
* 121402273: histone H2A type 1 [K11251]
* h2az1.L (379215): histone H2A.Z-like [K11251]
* h2ac17.L (379596): H2A clustered histone 17 L homeolog [K11251]
* macroh2a2.L (380575): core histone macro-H2A.2 [K11251]
* h2az1.S (397949): variant histone H2A.Zl1 [K11251]
* h2aj.L (432260): H2A.J histone L homeolog [K11251]
* macroh2a2.S (444168): macroH2A.2 histone S homeolog [K11251]
* h2ac1.S (444519): H2A clustered histone 1 S homeolog [K11251]
* h2ax.S (444528): histone H2AX [K11251]
* h2az2.S (444541): histone H2A.V [K11251]
* h2ac7.S (446610): H2A clustered histone 7 L homeolog [K11251]
* MGC85536 (447174): MGC85536 protein [K11251]
* h2ac14.S (494591): H2A clustered histone 14 L homeolog [K11251]
* h2axl.S (734746): histone H2A type 1 [K11251]
* kat5.L (108713942): histone acetyltransferase KAT5 isoform X1 [K11304; EC 2.3.1.48]
* ing3.S (108713101): inhibitor of growth protein 3 isoform X1 [K11319]
* ing3.L (379972): inhibitor of growth protein 3 [K11319]
* 108707142: E1A-binding protein p400 isoform X1 [K11320; EC 5.6.2.-]
* ep400.L (108716209): E1A-binding protein p400 isoform X4 [K11320; EC 5.6.2.-]
* 108716231: E1A-binding protein p400 isoform X1 [K11320; EC 5.6.2.-]
* brd8.L (108710994): bromodomain-containing protein 8 isoform X1 [K11321]
* brd8.S (108713219): bromodomain-containing protein 8 isoform X1 [K11321]
* epc2.L (108701320): enhancer of polycomb homolog 2 isoform X1 [K11322]
* epc1.L (108718470): enhancer of polycomb homolog 1 isoform X1 [K11322]
* 108719842: enhancer of polycomb homolog 1 [K11322]
* epc2.S (447433): enhancer of polycomb homolog 2 [K11322]
* dmap1.L (447737): DNA methyltransferase 1 associated protein 1 L homeolog [K11324]
* ruvbl2.S (380092): RuvB like AAA ATPase 2 S homeolog [K11338; EC 5.6.2.3]
* ruvbl2.L (398205): ruvB-like 2 [K11338; EC 5.6.2.3]
* morf4l1.L (108711514): mortality factor 4-like protein 1 isoform X2 [K11339]
* morf4l1.S (447480): mortality factor 4 like 1 S homeolog [K11339]
* actl6a.L (108717002): actin-like protein 6A [K11340]
* actl6a.S (380143): actin like 6A S homeolog [K11340]
* yeats4.L (108711089): YEATS domain-containing protein 4 [K11341]
* yeats4.S (398909): YEATS domain containing 4 S homeolog [K11341]
* mrgbp.L (108700944): MRG/MORF4L-binding protein [K11343]
* mrgbp.S (108702652): MRG/MORF4L-binding protein-like [K11343]
* meaf6.L (108708237): chromatin modification-related protein MEAF6 isoform X1 [K11344]
* meaf6.S (735097): chromatin modification-related protein MEAF6 [K11344]
* mbd2.L (108718545): methyl-CpG-binding domain protein 2 [K11590]
* mbd2.S (399118): methyl-CpG binding domain protein 2 S homeolog [K11590]
* mbd3.L (108712329): methyl-CpG-binding domain protein 3 isoform X1 [K11591]
* mbd3.S (398135): methyl-CpG binding domain protein 3 S homeolog [K11591]
* chd3.S (108703535): chromodomain-helicase-DNA-binding protein 3-like isoform X1 [K11642; EC 5.6.2.-]
* chd3.L (108711769): chromodomain-helicase-DNA-binding protein 3 isoform X1 [K11642; EC 5.6.2.-]
* chd4.S (108697348): chromodomain-helicase-DNA-binding protein 4 isoform X1 [K11643; EC 5.6.2.-]
* chd4.L (380196): chromodomain helicase DNA binding protein 4 L homeolog [K11643; EC 5.6.2.-]
* smarca4.S (100335135): SWI/SNF related, matrix associated, actin dependent regulator of chromatin, subfamily a, member 4 S homeolog [K11647; EC 5.6.2.-]
* smarca4.L (108705241): transcription activator BRG1 isoform X1 [K11647; EC 5.6.2.-]
* smarca2.L (403380): probable global transcription activator SNF2L2 isoform X3 [K11647; EC 5.6.2.-]
* smarca2.S (432089): probable global transcription activator SNF2L2 isoform X1 [K11647; EC 5.6.2.-]
* smarcb1.L (108716039): SWI/SNF-related matrix-associated actin-dependent regulator of chromatin subfamily B member 1 [K11648]
* smarcb1.S (443934): SWI/SNF-related matrix-associated actin-dependent regulator of chromatin subfamily B member 1 [K11648]
* smarcc2.S (108709830): SWI/SNF complex subunit SMARCC2 isoform X3 [K11649]
* smarcc1.S (108719651): SWI/SNF complex subunit SMARCC1-like isoform X1 [K11649]
* smarcc1.L (380024): SWI/SNF related, matrix associated, actin dependent regulator of chromatin, subfamily c, member 1 L homeolog [K11649]
* smarcc2.L (443822): SWI/SNF related, matrix associated, actin dependent regulator of chromatin subfamily c member 2 L homeolog [K11649]
* 108695582: SWI/SNF-related matrix-associated actin-dependent regulator of chromatin subfamily D [K11650]
* 108704644: SWI/SNF-related matrix-associated actin-dependent regulator of chromatin subfamily D member 3 isoform X2 [K11650]
* smarcd1.S (108709913): SWI/SNF-related matrix-associated actin-dependent regulator of chromatin subfamily D member 1 [K11650]
* smarcd1.L (399241): SWI/SNF related, matrix associated, actin dependent regulator of chromatin, subfamily d, member 1 L homeolog [K11650]
* smarcd2.L (447634): SWI/SNF-related matrix-associated actin-dependent regulator of chromatin subfamily D member 2 [K11650]
* smarcd3.S (735086): SWI/SNF related, matrix associated, actin dependent regulator of chromatin, subfamily d, member 3 S homeolog [K11650]
* smarce1.S (108702475): SWI/SNF-related matrix-associated actin-dependent regulator of chromatin subfamily E member 1 isoform X1 [K11651]
* smarce1.L (379061): SWI/SNF related, matrix associated, actin dependent regulator of chromatin, subfamily e, member 1 L homeolog [K11651]
* 108703569: actin-like protein 6B isoform X1 [K11652]
* arid1a.L (108707477): AT-rich interactive domain-containing protein 1A [K11653]
* arid1a.S (108708921): AT-rich interactive domain-containing protein 1A isoform X1 [K11653]
* arid1b.L (108716708): AT-rich interactive domain-containing protein 1B isoform X1 [K11653]
* arid1b.S (108717851): AT-rich interactive domain-containing protein 1B isoform X5 [K11653]
* smarca5.L (108705450): SWI/SNF-related matrix-associated actin-dependent regulator of chromatin subfamily A member 5 [K11654; EC 5.6.2.-]
* smarca5.S (399165): SWI/SNF related, matrix associated, actin dependent regulator of chromatin, subfamily a, member 5 S homeolog [K11654; EC 5.6.2.-]
* baz1a.L (108699215): bromodomain adjacent to zinc finger domain protein 1A isoform X1 [K11655]
* baz1a.S (398270): bromodomain adjacent to zinc finger domain protein 1A [K11655]
* chrac1.S (108695458): chromatin accessibility complex protein 1 [K11656]
* rsf1.L (108707583): remodeling and spacing factor 1-like [K11657]
* rsf1.S (446248): remodeling and spacing factor 1 [K11657]
* baz1b.L (108707993): tyrosine-protein kinase BAZ1B [K11658]
* baz1b.S (398269): tyrosine-protein kinase BAZ1B-like [K11658]
* 108708306: histone-binding protein RBBP7 [K11659]
* rbbp7.S (108709624): histone-binding protein RBBP7 isoform X1 [K11659]
* mta1.L (108699277): metastasis-associated protein MTA1 isoform X2 [K11660]
* mta2.L (399148): metastasis associated 1 family member 2 L homeolog [K11660]
* mta1.S (447758): metastasis associated 1 S homeolog [K11660]
* mta2.S (734243): uncharacterized protein LOC734243 [K11660]
* srcap.L (108701716): helicase SRCAP isoform X1 [K11661; EC 5.6.2.-]
* srcap.S (108703262): helicase SRCAP isoform X1 [K11661; EC 5.6.2.-]
* actr6.L (100037212): ARP6 actin related protein 6 homolog L homeolog [K11662]
* znhit1.S (108703557): zinc finger HIT domain-containing protein 1 isoform X2 [K11663]
* znhit1.L (108710511): zinc finger HIT domain-containing protein 1 [K11663]
* vps72.L (444334): vacuolar protein sorting-associated protein 72 homolog [K11664]
* vps72.S (444549): vacuolar protein sorting-associated protein 72 homolog [K11664]
* ino80.L (108699272): chromatin-remodeling ATPase INO80 [K11665; EC 5.6.2.-]
* ino80.S (108704444): chromatin-remodeling ATPase INO80-like isoform X1 [K11665; EC 5.6.2.-]
* ino80b.S (100101296): uncharacterized protein LOC100101296 [K11666]
* ino80c.S (108704917): INO80 complex subunit C isoform X1 [K11667]
* ino80d.S (108703062): INO80 complex subunit D-like isoform X1 [K11668]
* ino80d.L (735080): INO80 complex subunit D [K11668]
* ino80e.L (108703783): INO80 complex subunit E isoform X1 [K11669]
* ino80e.S (108704288): INO80 complex subunit E isoform X1 [K11669]
* tfpt.L (108696673): TCF3 fusion partner [K11670]
* 108697743: TCF3 fusion partner [K11670]
* nfrkb.L (108696392): nuclear factor related to kappa-B-binding protein isoform X2 [K11671]
* actr5.S (443572): actin-related protein 5 [K11672]
* actr8.S (380417): ARP8 actin related protein 8 homolog S homeolog [K11673]
* mcrs1.S (100049093): uncharacterized protein LOC100049093 [K11674]
* mcrs1.L (380567): microspherule protein 1 L homeolog [K11674]
* brd7.L (398590): bromodomain-containing protein 7 [K11723]
* smarca1.L (444176): probable global transcription activator SNF2L1 [K11727; EC 5.6.2.-]
* bptf.L (108701207): nucleosome-remodeling factor subunit BPTF isoform X1 [K11728]
* bptf.S (108702156): nucleosome-remodeling factor subunit BPTF isoform X1 [K11728]
* 108705353: protein polybromo-1-like [K11757]
* pbrm1.L (495429): protein polybromo-1 [K11757]
* arid2.S (100158273): AT-rich interactive domain-containing protein 2 isoform X1 [K11765]
* arid2.L (431977): AT-rich interactive domain-containing protein 2 isoform X1 [K11765]
* dpf2.L (373651): zinc finger protein ubi-d4 A [K13196]
* dpf2.S (397786): zinc finger protein ubi-d4 B [K13196]
* baz2a.L (398712): bromodomain adjacent to zinc finger domain protein 2A [K15224]
* ss18.S (108695270): protein SSXT isoform X1 [K15623]
* ss18l1.L (108700928): calcium-responsive transactivator-like [K15623]
* ss18.L (380314): synovial sarcoma translocation, chromosome 18 L homeolog [K15623]
* ss18l1.S (446990): calcium-responsive transactivator [K15623]
* brd9.L (444703): bromodomain-containing protein 9 [K22184]
* phf10.S (494765): PHD finger protein 10 [K22197]
* dpf1.L (108698604): zinc finger protein neuro-d4 isoform X1 [K22198]
* dpf3.L (108699187): zinc finger protein DPF3 isoform X2 [K22198]
* dpf1.S (108700258): zinc finger protein neuro-d4 isoform X1 [K22198]
* dpf3.S (735179): uncharacterized protein LOC735179 [K22198]
* gatad2a.S (100158394): uncharacterized protein LOC100158394 [K23194]
* gatad2b.L (108699631): transcriptional repressor p66-beta [K23194]
* gatad2b.S (108700431): transcriptional repressor p66-beta isoform X2 [K23194]
* gatad2a.L (398154): GATA zinc finger domain containing 2A L homeolog [K23194]
* phf6.S (108700177): PHD finger protein 6 [K23310]
* phf6.L (495066): PHD finger protein 6 L homeolog [K23310]
* bacc1.S (414580): uncharacterized protein LOC414580 [K23406]
* bacc1.L (496304): uncharacterized protein LOC496304 [K23406]
* bcl7a.S (108707158): B-cell CLL/lymphoma 7 protein family member A [K25605]
* bcl7b.L (108707933): B-cell CLL/lymphoma 7 protein family member B isoform X1 [K25605]
* bcl7b.S (108709190): B-cell CLL/lymphoma 7 protein family member B isoform X1 [K25605]
* bcl7a.L (495057): B-cell CLL/lymphoma 7 protein family member A [K25605]
* bcl7c.L (779260): uncharacterized protein LOC779260 [K25605]
* bicra.L (108698635): BRD4-interacting chromatin-remodeling complex-associated protein isoform X1 [K25612]
* bicra.S (108700282): BRD4-interacting chromatin-remodeling complex-associated protein isoform X1 [K25612]
* bicral.L (108716444): BRD4-interacting chromatin-remodeling complex-associated protein-like [K25613]
* bicral.S (108717722): BRD4-interacting chromatin-remodeling complex-associated protein-like isoform X2 [K25613]
* cecr2.L (108704345): cat eye syndrome critical region protein 2 isoform X1 [K25830]
* cecr2.S (108712571): cat eye syndrome critical region protein 2 [K25830]
* baz2b.S (101027295): bromodomain adjacent to zinc finger domain protein 2B isoform X3 [K26167]
* baz2b.L (108701340): bromodomain adjacent to zinc finger domain protein 2B isoform X4 [K26167]
* cdk2ap1.L (108716575): cyclin-dependent kinase 2-associated protein 1 isoform X1 [K26454]
* 108696309: cyclin-dependent kinase 2-associated protein 2 [K26455]
